Organism: Paludisphaera borealis PX4, genome GCF_001956985.1 (Planctomycetota); 8 of 8 orthologous groups of one pathway present.

- CysN, Sulfate adenylyltransferase large subunit (COG2895; EC 2.7.7.4): BSF38_RS17345 (WP_076347687.1, 644 aa)
- MET3, Sulfate adenylyltransferase small subunit (COG2046; EC 2.7.7.4): BSF38_RS28935 (WP_076350468.1, 574 aa)
- CysC, Adenylylsulfate kinase (COG0529; EC 2.7.1.25): BSF38_RS17345 (WP_076347687.1, 644 aa), BSF38_RS28935 (WP_076350468.1, 574 aa)
- CysH, Phosphoadenylyl sulfate (PAPS) reductase (COG0175; EC 1.8.4.8): BSF38_RS17350 (WP_076347689.1, 304 aa), BSF38_RS28925 (WP_076350466.1, 240 aa)
- CysJ, Sulfite reductase alpha subunit (flavoprotein) (COG0369; EC 1.8.1.2): BSF38_RS00905 (WP_083712595.1, 1263 aa), BSF38_RS05165 (WP_076343758.1, 523 aa)
- CysI, Sulfite reductase beta subunit (hemoprotein) (COG0155; EC 1.8.1.2): BSF38_RS05160 (WP_076350607.1, 603 aa), BSF38_RS08140 (WP_076344614.1, 596 aa)
- CysE, Serine acetyltransferase (COG1045; EC 2.3.1.30): BSF38_RS23680 (WP_076349571.1, 321 aa)
- CysK, Cysteine synthase (COG0031; EC 2.5.1.47): BSF38_RS02180 (WP_076350541.1, 324 aa), BSF38_RS28040 (WP_076350314.1, 450 aa)

Pathway or system: Cysteine biosynthesis.
